AMP biosynthesis via salvage pathway in Pirellula staleyi DSM 6068

Class: Purine metabolism. Proteins placed by automatic annotation (unreviewed entries).

Sub-pathway: AMP from ADP
Step 1 of 1: adenylate kinase (EC 2.7.4.3). Genes: adk (Psta_2621, D2R6J0)
  AMP + ATP = 2 ADP [RHEA:12973]

Sub-pathway: AMP from adenine
Step 1 of 1: adenine phosphoribosyltransferase (EC 2.4.2.7). Genes: apt (Psta_3613, D2QZ82)
  AMP + diphosphate = 5-phospho-alpha-D-ribose 1-diphosphate + adenine [RHEA:16609]
